Bacterial secretion system - Halomonas alkalicola
KEGG pathway halw03070
Organism: Halomonas alkalicola (Prokaryotes > Bacteria > other Gammaproteobacteria > Halomonas)
Derived from the reference map by orthology, which does not show that the pathway is active here.
Only part of this genome's gene assignments is listed here.
Class: Environmental Information Processing > Membrane transport

Genes
  secA (B6N23_04295): preprotein translocase subunit SecA [K03070; EC 7.4.2.8]
  secB (B6N23_09685): preprotein translocase subunit SecB [K03071]
  secD (B6N23_07255): preprotein translocase subunit SecD [K03072]
  secE (B6N23_11500): preprotein translocase subunit SecE [K03073]
  secF (B6N23_07260): preprotein translocase subunit SecF [K03074]
  secG (B6N23_09150): preprotein translocase subunit SecG [K03075]
  secY (B6N23_11665): preprotein translocase subunit SecY [K03076]
  ffh (B6N23_07945): signal recognition particle subunit SRP54 [K03106; EC 3.6.5.4]
  ftsY (B6N23_12055): fused signal recognition particle receptor [K03110]
  tatA (B6N23_12360): sec-independent protein translocase protein TatA [K03116]
  tatB (B6N23_12355): sec-independent protein translocase protein TatB [K03117]
  tatC (B6N23_12350): sec-independent protein translocase protein TatC [K03118]
  yajC (B6N23_07250): preprotein translocase subunit YajC [K03210]
  yidC (B6N23_09860): YidC/Oxa1 family membrane protein insertase [K03217]
  B6N23_16515: TolC family protein [K12340]
